A KEGG organism pathway
Organism: Sphingomonas koreensis (Prokaryotes > Bacteria > Alphaproteobacteria > Sphingomonas)
Projected from a reference pathway through KEGG orthologs, so not all of it need apply to this organism.

[Interactions and regulation (reference wiring, genes placed by orthology)]
  BRX40_12470 [qseC] activates BRX40_12465 [qseB] and BRX40_17140 [kdpE] by phosphorylation.
  BRX40_15780 [crp] induces expression of BRX40_07385 [zur]/BRX40_12380 [zur]/BRX40_21805 [zur].

[Genes]
  BRX40_14065: RNA-binding protein hfq [K03666]
  BRX40_14680: anthranilate synthase component I [K01657; EC 4.1.3.27]
  BRX40_10205: aminodeoxychorismate/anthranilate synthase component II [K01658; EC 4.1.3.27]
  BRX40_14690: 3-deoxy-7-phosphoheptulonate synthase [K01626; EC 2.5.1.54]
  BRX40_10155: phenazine biosynthesis protein PhzF [K06998; EC 5.3.3.17]
  BRX40_12470: hypothetical protein [K07645; EC 2.7.13.3]
  BRX40_12465: DNA-binding response regulator [K07666]
  BRX40_17140: DNA-binding response regulator [K07667]
  BRX40_02015: P-type conjugative transfer ATPase TrbB [K20527; EC 7.4.2.8]
  BRX40_06095: P-type conjugative transfer ATPase TrbB [K20527; EC 7.4.2.8]
  BRX40_06375: P-type conjugative transfer ATPase TrbB [K20527; EC 7.4.2.8]
  BRX40_12950: P-type conjugative transfer ATPase TrbB [K20527; EC 7.4.2.8]
  BRX40_21090: P-type conjugative transfer ATPase TrbB [K20527; EC 7.4.2.8]
  BRX40_02010: conjugal transfer protein TrbC [K20528]
  BRX40_06100: conjugal transfer protein TrbC [K20528]
  BRX40_06370: conjugal transfer protein TrbC [K20528]
  BRX40_12955: conjugal transfer protein TrbC [K20528]
  BRX40_21085: conjugal transfer protein TrbC [K20528]
  BRX40_02005: conjugal transfer protein [K20529]
  BRX40_06105: conjugal transfer protein [K20529]
  BRX40_06365: conjugal transfer protein [K20529]
  BRX40_12960: conjugal transfer protein [K20529]
  BRX40_21080: conjugal transfer protein [K20529]
  BRX40_02000: conjugal transfer protein TrbE [K20530; EC 7.4.2.8]
  BRX40_06110: conjugal transfer protein TrbE [K20530; EC 7.4.2.8]
  BRX40_06360: conjugal transfer protein TrbE [K20530; EC 7.4.2.8]
  BRX40_12965: conjugal transfer protein TrbE [K20530; EC 7.4.2.8]
  BRX40_21075: conjugal transfer protein TrbE [K20530; EC 7.4.2.8]
  BRX40_01995: P-type conjugative transfer protein TrbJ [K20266]
  BRX40_06115: P-type conjugative transfer protein TrbJ [K20266]
  BRX40_06355: P-type conjugative transfer protein TrbJ [K20266]
  BRX40_12970: P-type conjugative transfer protein TrbJ [K20266]
  BRX40_16820: P-type conjugative transfer protein TrbJ [K20266]
  BRX40_21070: P-type conjugative transfer protein TrbJ [K20266]
  BRX40_06125: P-type conjugative transfer protein TrbL [K07344]
  BRX40_06350: P-type conjugative transfer protein TrbL [K07344]
  BRX40_12975: P-type conjugative transfer protein TrbL [K07344]
  BRX40_21065: P-type conjugative transfer protein TrbL [K07344]
  BRX40_01980: conjugal transfer protein TrbF [K20531]
  BRX40_06130: conjugal transfer protein TrbF [K20531]
  BRX40_06345: conjugal transfer protein TrbF [K20531]
  BRX40_12980: conjugal transfer protein TrbF [K20531]
  BRX40_21060: conjugal transfer protein TrbF [K20531]
  BRX40_01975: P-type conjugative transfer protein TrbG [K20532]
  BRX40_06135: P-type conjugative transfer protein TrbG [K20532]
  BRX40_06340: P-type conjugative transfer protein TrbG [K20532]
  BRX40_12985: P-type conjugative transfer protein TrbG [K20532]
  BRX40_21055: P-type conjugative transfer protein TrbG [K20532]
  BRX40_01970: conjugal transfer protein TraI [K20533]
  BRX40_06140: conjugal transfer protein TraI [K20533]
  BRX40_06335: conjugal transfer protein TrbI [K20533]
  BRX40_12990: conjugal transfer protein TrbI [K20533]
  BRX40_21050: conjugal transfer protein TrbI [K20533]
  BRX40_12105: hypothetical protein [K20276]
  BRX40_00640: hypothetical protein [K01897; EC 6.2.1.3]
  BRX40_00655: hypothetical protein [K01897; EC 6.2.1.3]
  BRX40_07775: long-chain fatty acid--CoA ligase [K01897; EC 6.2.1.3]
  BRX40_09785: dicarboxylate--CoA ligase PimA [K01897; EC 6.2.1.3]
  BRX40_15780: hypothetical protein [K10914]
  BRX40_07385: transcriptional repressor [K09823]
  BRX40_12380: hypothetical protein [K09823]
  BRX40_21805: transcriptional repressor [K09823]
  BRX40_03775: GTP cyclohydrolase II [K01497; EC 3.5.4.25]
  BRX40_04355: riboflavin biosynthesis protein RibD [K11752; EC 3.5.4.26, 1.1.1.193]
  BRX40_10015: hypothetical protein [K09936]
  BRX40_12035: transporter [K18139]
  BRX40_13445: ABC transporter substrate-binding protein [K02035]
  BRX40_10860: membrane protein insertase YidC [K03217]
  BRX40_19390: preprotein translocase subunit SecE [K03073]
  BRX40_15135: preprotein translocase subunit SecG [K03075]
  BRX40_17890: preprotein translocase subunit SecY [K03076]
  BRX40_18835: preprotein translocase subunit YajC [K03210]
  BRX40_18550: preprotein translocase subunit SecA [K03070; EC 7.4.2.8]
  BRX40_15585: signal recognition particle-docking protein FtsY [K03110]
  BRX40_10810: protein-export chaperone SecB [K03071]
  BRX40_15560: signal recognition particle protein [K03106; EC 3.6.5.4]

Name of this pathway: Quorum sensing - Sphingomonas koreensis
KEGG pathway skr02024
Class: Cellular Processes > Cellular community - prokaryotes
